Protein homeostasis > proteolysis > metallopeptidase activities > FtsH endopeptidase activities > FtsH mitochondrial protease complexes > component FtsH4/11
Tarenaya hassleriana, MapMan bin assignment (PLAZA 5.0)

Identifier: 19.4.5.8.1.1
Parent bin: Protein homeostasis > proteolysis > metallopeptidase activities > FtsH endopeptidase activities > FtsH mitochondrial protease complexes

Genes assigned to this bin (3):
- THA.LOC104818572
- THA.LOC104800292
- THA.LOC104803725
